AGORA2 Bacteroides finegoldii ERR1022298: Pyruvate metabolism
Organism: Bacteroides finegoldii ERR1022298
13 reactions and 12 genes.

1. acetoin dehydrogenase (ACTD), EC 1.1.1.5
   (R)-Acetoin + NAD+ → Diacetyl + H+ + NADH  (cytosol)
   Genes: ERR1022298.contigs.RAST.CDS.534

2. D-Lactate dehydrogenase irreversible (D_LACD), EC 1.1.2.4, 1.1.2.5
   2 Ferricytochrome c + D-lactate → 2 Ferrocytochrome C + 2 H+ + Pyruvate  (cytosol)
   Genes: ERR1022298.contigs.RAST.CDS.1115

3. D-Lactate Dehydrogenase (LDH_D), EC 1.1.1.28
   D-lactate + NAD+ ⇌ H+ + NADH + Pyruvate  (cytosol)
   Genes: ERR1022298.contigs.RAST.CDS.1115

4. pyruvate formate lyase (PFL), EC 2.3.1.54
   CoA + Pyruvate → Acetyl-CoA + Formate  (cytosol)
   Genes: ERR1022298.contigs.RAST.CDS.3109 or ERR1022298.contigs.RAST.CDS.3108

5. Acetyl-CoA:carbon-dioxide ligase (ADP-forming) (ACCOACL), EC 6.4.1.2
   Acetyl-CoA + Carboxybiotin-carboxyl-carrier protein → Holocarboxylase (biotin covalent bound to Lys residue of apoC) + Malonyl-CoA  (cytosol)
   Genes: ERR1022298.contigs.RAST.CDS.1758 and ERR1022298.contigs.RAST.CDS.1758

6. Pyruvate-flavodoxin oxidoreductase (EC 1.2.7.-) (POR4), EC 1.2.7.1
   Acetyl-CoA + CO2 + Reduced ferredoxin ⇌ CoA + Oxidized ferredoxin + H+ + Pyruvate  (cytosol)
   Genes: ERR1022298.contigs.RAST.CDS.1430

7. pyruvate oxidase (POX), EC 1.2.2.2
   H2O + Pyruvate + Ubiquinone-8 → Acetate + CO2 + Ubiquinol-8  (cytosol)
   Genes: ERR1022298.contigs.RAST.CDS.1473

8. acetate kinase (ACKr), EC 2.7.2.1
   Acetate + ATP ⇌ Acetyl phosphate + ADP  (cytosol)
   Genes: ERR1022298.contigs.RAST.CDS.369

9. phosphotransacetylase (PTAr), EC 2.3.1.8
   Acetyl-CoA + phosphate ⇌ Acetyl phosphate + CoA  (cytosol)
   Genes: ERR1022298.contigs.RAST.CDS.370

10. D-lactate dehydrogenase (LDH_D2), EC 1.1.2.4
   D-lactate + Ubiquinone-8 → Pyruvate + Ubiquinol-8  (cytosol)
   Genes: ERR1022298.contigs.RAST.CDS.1115

11. Malic Enzyme (NADP) (ME2), EC 1.1.1.40
   L-malate + NADP+ → CO2 + NADPH + Pyruvate  (cytosol)
   Genes: ERR1022298.contigs.RAST.CDS.1743

12. Methylglyoxal Synthase (MGSA), EC 4.2.3.3
   Dihydroxyacetone phosphate → methylglyoxal + phosphate  (cytosol)
   Genes: ERR1022298.contigs.RAST.CDS.1569

13. Lactoylglutathione Lyase (LGTHL), EC 4.4.1.5
   Reduced glutathione + methylglyoxal → (R)-S-lactoylglutathionate(1-)  (cytosol)
   Genes: ERR1022298.contigs.RAST.CDS.1120

Genes: ERR1022298.contigs.RAST.CDS.1758, ERR1022298.contigs.RAST.CDS.369, ERR1022298.contigs.RAST.CDS.534, ERR1022298.contigs.RAST.CDS.1115, ERR1022298.contigs.RAST.CDS.1120, ERR1022298.contigs.RAST.CDS.1743, ERR1022298.contigs.RAST.CDS.1569, ERR1022298.contigs.RAST.CDS.3109, ERR1022298.contigs.RAST.CDS.3108, ERR1022298.contigs.RAST.CDS.1430, ERR1022298.contigs.RAST.CDS.1473, ERR1022298.contigs.RAST.CDS.370